Nucleotide-sugar metabolism in Escherichia coli CFT073

Class: Carbohydrate metabolism. Proteins placed by automatic annotation (unreviewed entries).

Member: UTP--glucose-1-phosphate uridylyltransferase (EC 2.7.7.9). Genes: galF (c2567, A0A0H2VA10)
  alpha-D-glucose 1-phosphate + UTP + H(+) = UDP-alpha-D-glucose + diphosphate [RHEA:19889]
